One subsystem of EMBL GEMs Desulfosarcina cetonica JCM 12296, a genome-scale metabolic model of Desulfosarcina cetonica JCM 12296: 80 reactions and 5 genes.
The model file names no subsystems; reactions are grouped by the subsystem or pathway that their identifiers have in BiGG, VMH, KEGG or MetaCyc, so a group may be only a fragment of its pathway.

1. LalaDgluMdap (tripeptide) transport via diffusion (extracellular to periplasm)
   L-alanine-D-glutamate-meso-2,6-diaminoheptanedioate [extracellular space] <=> L-alanine-D-glutamate-meso-2,6-diaminoheptanedioate [periplasm]

2. 4-hydroxy-benzyl alcohol transport via diffusion (extracellular to periplasm)
   4-Hydroxy-benzyl alcohol [extracellular space] <=> 4-Hydroxy-benzyl alcohol [periplasm]
   Genes: WP_054694561.1 or WP_054695174.1

3. Acetate transport via diffusion (extracellular to periplasm)
   Acetate [extracellular space] <=> Acetate [periplasm]
   Genes: WP_054694561.1 or WP_054695174.1

4. D-alanyl-D-alanine (DalaDala) transport via diffusion (extracellular to periplasm)
   D-Alanyl-D-alanine [extracellular space] <=> D-Alanyl-D-alanine [periplasm]

5. AMP transport via diffusion (extracellular to periplasm)
   AMP [extracellular space] <=> AMP [periplasm]

6. GlcNAc-anhMurNAc transport via diffusion (extracellular to periplasm)
   N-Acetyl-D-glucosamine(anhydrous)N-Acetylmuramic acid [extracellular space] <=> N-Acetyl-D-glucosamine(anhydrous)N-Acetylmuramic acid [periplasm]

7. Arsenite transport via diffusion (extracellular to periplasm)
   Arsenite [extracellular space] <=> Arsenite [periplasm]

8. L-aspartate transport via diffusion (extracellular to periplasm)
   L-Aspartate [extracellular space] <=> L-Aspartate [periplasm]

9. Butanesulfonate transport via diffusion (extracellular to periplasm)
   Butanesulfonate [extracellular space] <=> Butanesulfonate [periplasm]
   Genes: WP_054694561.1 or WP_054695174.1

10. Butyrate transport via diffusion (extracellular to periplasm)
   Butyrate (n-C4:0) [extracellular space] <=> Butyrate (n-C4:0) [periplasm]
   Genes: WP_054694561.1 or WP_054695174.1

11. Calcium (Ca+2) transport via diffusion (extracellular to periplasm), EC 3.6.3.8
   Calcium [extracellular space] <=> Calcium [periplasm]
   Genes: WP_054694561.1 or WP_054695174.1

12. L-Cysteinylglycine transport via diffusion (extracellular to periplasm)
   Cys-Gly [extracellular space] <=> Cys-Gly [periplasm]

13. Chloride (Cl-1) transport via diffusion (extracellular to periplasm)
   Chloride [extracellular space] <=> Chloride [periplasm]
   Genes: WP_054694561.1 or WP_054695174.1

14. CMP transport via diffusion (extracellular to periplasm)
   CMP [extracellular space] <=> CMP [periplasm]

15. CO2 transport via diffusion (extracellular to periplasm)
   CO2 [extracellular space] <=> CO2 [periplasm]
   Genes: WP_054694561.1 or WP_054695174.1

16. Cobalt (Co+2) transport via diffusion (extracellular to periplasm)
   Co2+ [extracellular space] <=> Co2+ [periplasm]
   Genes: WP_054694561.1 or WP_054695174.1

17. Copper (Cu+2) transport via diffusion (extracellular to periplasm)
   Cu2+ [extracellular space] <=> Cu2+ [periplasm]
   Genes: WP_054694561.1 or WP_054695174.1

18. Cyanide transport via diffusion (extracellular to periplasm)
   Hydrogen cyanide [extracellular space] <=> Hydrogen cyanide [periplasm]

19. D-Alanine transport via diffusion (extracellular to periplasm)
   D-Alanine [extracellular space] <=> D-Alanine [periplasm]

20. DAMP transport via diffusion (extracellular to periplasm)
   DAMP [extracellular space] <=> DAMP [periplasm]

21. Decanoate transport via diffusion (extracellular to periplasm)
   Decanoate (n-C10:0) [extracellular space] <=> Decanoate (n-C10:0) [periplasm]

22. DCMP transport via diffusion (extracellular to periplasm)
   DCMP [extracellular space] <=> DCMP [periplasm]

23. DGMP transport via diffusion (extracellular to periplasm)
   DGMP [extracellular space] <=> DGMP [periplasm]

24. Deoxyguanosine transport via diffusion (extracellular to periplasm)
   Deoxyguanosine [extracellular space] <=> Deoxyguanosine [periplasm]

25. DTMP transport via diffusion (extracellular to periplasm)
   DTMP [extracellular space] <=> DTMP [periplasm]

26. Ethanesulfonate transport via diffusion (extracellular to periplasm)
   Ethanesulfonate [extracellular space] <=> Ethanesulfonate [periplasm]
   Genes: WP_054694561.1 or WP_054695174.1

27. Ethanol transport via diffusion (extracellular to periplasm)
   Ethanol [extracellular space] <=> Ethanol [periplasm]
   Genes: WP_054694561.1 or WP_054695174.1

28. Iron (II) transport via diffusion (extracellular to periplasm)
   Fe2+ [extracellular space] <=> Fe2+ [periplasm]
   Genes: WP_054694561.1 or WP_054695174.1

29. Formate transport via diffusion (extracellular to periplasm)
   Formate [extracellular space] <=> Formate [periplasm]
   Genes: WP_054694561.1 or WP_054695174.1

30. Glycero-3-phosphoethanolamine transport via diffusion (extracellular to periplasm)
   Sn-Glycero-3-phosphoethanolamine [extracellular space] <=> Sn-Glycero-3-phosphoethanolamine [periplasm]

31. Glycerophosphserine transport via diffusion (extracellular to periplasm)
   Glycerophosphoserine [extracellular space] <=> Glycerophosphoserine [periplasm]

32. L-galactonate transport via diffusion (extracellular to periplasm)
   L-Galactonate [extracellular space] <=> L-Galactonate [periplasm]

33. D-glucuronat transport via diffusion (extracellular to periplasm)
   D-Glucuronate [extracellular space] <=> D-Glucuronate [periplasm]
   Genes: WP_054694561.1 or WP_054695174.1

34. L-glutamine transport via diffusion (extracellular to periplasm)
   L-Glutamine [extracellular space] <=> L-Glutamine [periplasm]

35. Glycerol transport via diffusion (extracellular to periplasm)
   Glycerol [extracellular space] <=> Glycerol [periplasm]
   Genes: WP_054694561.1 or WP_054695174.1

36. GMP transport via diffusion (extracellular to periplasm)
   GMP [extracellular space] <=> GMP [periplasm]

37. Guanosine transport via diffusion (extracellular to periplasm)
   Guanosine [extracellular space] <=> Guanosine [periplasm]

38. H2O transport via diffusion (extracellular to periplasm)
   H2O [extracellular space] <=> H2O [periplasm]
   Genes: WP_054694561.1 or WP_054695174.1 or WP_083456043.1 or WP_083456484.1 or WP_083456711.1 (can also be spontaneous)

39. Hydrogen transport via diffusion (extracellular to periplasm)
   H2 [extracellular space] <=> H2 [periplasm]
   Genes: WP_054694561.1 or WP_054695174.1

40. Proton transport via diffusion (extracellular to periplasm)
   H+ [extracellular space] <=> H+ [periplasm]
   Genes: WP_054694561.1 or WP_054695174.1

41. Hexanoate transport via diffusion (extracellular to periplasm)
   Hexanoate (n-C6:0) [extracellular space] <=> Hexanoate (n-C6:0) [periplasm]

42. Hypoxanthine transport via diffusion (extracellular to periplasm)
   Hypoxanthine [extracellular space] <=> Hypoxanthine [periplasm]
   Genes: WP_054694561.1 or WP_054695174.1

43. L-isoleucine transport via diffusion (extracellular to periplasm)
   L-Isoleucine [extracellular space] <=> L-Isoleucine [periplasm]
   Genes: WP_054694561.1 or WP_054695174.1

44. IMP transport via diffusion (extracellular to periplasm)
   IMP [extracellular space] <=> IMP [periplasm]

45. Indole transport via diffusion (extracellular to periplasm)
   Indole [extracellular space] <=> Indole [periplasm]

46. Isethionate transport via diffusion (extracellular to periplasm)
   Isethionic acid [extracellular space] <=> Isethionic acid [periplasm]
   Genes: WP_054694561.1 or WP_054695174.1

47. Potassium transport via diffusion (extracellular to periplasm)
   Potassium [extracellular space] <=> Potassium [periplasm]
   Genes: WP_054694561.1 or WP_054695174.1

48. L-leucine transport via diffusion (extracellular to periplasm)
   L-Leucine [extracellular space] <=> L-Leucine [periplasm]
   Genes: WP_054694561.1 or WP_054695174.1

49. L-lysine transport via diffusion (extracellular to periplasm)
   L-Lysine [extracellular space] <=> L-Lysine [periplasm]
   Genes: WP_054694561.1 or WP_054695174.1

50. Methanol transport via diffusion (extracellular to periplasm)
   Methanol [extracellular space] <=> Methanol [periplasm]
   Genes: WP_054694561.1 or WP_054695174.1

51. Magnesium (Mg+2) transport via diffusion (extracellular to periplasm)
   Magnesium [extracellular space] <=> Magnesium [periplasm]
   Genes: WP_054694561.1 or WP_054695174.1

52. Manganese (Mn+2) transport via diffusion (extracellular to periplasm)
   Mn2+ [extracellular space] <=> Mn2+ [periplasm]
   Genes: WP_054694561.1 or WP_054695174.1

53. Methanesulfonate transport via diffusion (extracellular to periplasm)
   Methanesulfonate [extracellular space] <=> Methanesulfonate [periplasm]
   Genes: WP_054694561.1 or WP_054695174.1

54. Sodium transport via diffusion (extracellular to periplasm)
   Sodium [extracellular space] <=> Sodium [periplasm]
   Genes: WP_054694561.1 or WP_054695174.1

55. Ammonia transport via diffusion (extracellular to periplasm)
   Ammonium [extracellular space] <=> Ammonium [periplasm]
   Genes: WP_054694561.1 or WP_054695174.1 (can also be spontaneous)

56. Nickel transport via diffusion (extracellular to periplasm)
   Nickel [extracellular space] <=> Nickel [periplasm]
   Genes: WP_054694561.1 or WP_054695174.1

57. Nitrite transport via diffusion (extracellular to periplasm)
   Nitrite [extracellular space] <=> Nitrite [periplasm]
   Genes: WP_054694561.1 or WP_054695174.1

58. Nitrate transport via diffusion (extracellular to periplasm)
   Nitrate [extracellular space] <=> Nitrate [periplasm]
   Genes: WP_054694561.1 or WP_054695174.1

59. Octanoate transport via diffusion (extracellular to periplasm)
   Octanoate (n-C8:0) [extracellular space] <=> Octanoate (n-C8:0) [periplasm]

60. Phosphate transport via diffusion (extracellular to periplasm)
   Phosphate [extracellular space] <=> Phosphate [periplasm]
   Genes: WP_054694561.1 or WP_054695174.1

61. Propionate transport via diffusion
   Propionate (n-C3:0) [extracellular space] <=> Propionate (n-C3:0) [periplasm]
   Genes: WP_054694561.1 or WP_054695174.1

62. 3-phenylpropionate transport via diffusion (extracellular to periplasm)
   Phenylpropanoate [extracellular space] <=> Phenylpropanoate [periplasm]

63. L-Prolinylglycine transport via diffusion (extracellular to periplasm)
   L-Prolinylglycine [extracellular space] <=> L-Prolinylglycine [periplasm]

64. Putrescine transport via diffusion (extracellular to periplasm)
   Putrescine [extracellular space] <=> Putrescine [periplasm]

65. Pyruvate transport via diffusion (extracellular to periplasm)
   Pyruvate [extracellular space] <=> Pyruvate [periplasm]
   Genes: WP_054694561.1 or WP_054695174.1

66. Sulfite transport via diffusion (extracellular to periplasm)
   Sulfite [extracellular space] <=> Sulfite [periplasm]
   Genes: WP_054694561.1 or WP_054695174.1

67. Sulfate transport via diffusion (extracellular to periplasm)
   Sulfate [extracellular space] <=> Sulfate [periplasm]
   Genes: WP_054694561.1 or WP_054695174.1

68. Spermidine transport via diffusion (extracellular to periplasm)
   Spermidine [extracellular space] <=> Spermidine [periplasm]

69. Sulfoaceate transport via diffusion (extracellular to periplasm)
   Sulfoacetate [extracellular space] <=> Sulfoacetate [periplasm]
   Genes: WP_054694561.1 or WP_054695174.1

70. D-tartrate transport via diffusion (extracellular to periplasm)
   D-tartrate [extracellular space] <=> D-tartrate [periplasm]

71. Taurine transport via diffusion (extracellular to periplasm)
   Taurine [extracellular space] <=> Taurine [periplasm]
   Genes: WP_054694561.1 or WP_054695174.1

72. Thiocyanate transport via diffusion (extracellular to periplasm)
   Thiocyanate [extracellular space] <=> Thiocyanate [periplasm]

73. L-threonine transport via diffusion (extracellular to periplasm)
   L-Threonine [extracellular space] <=> L-Threonine [periplasm]

74. Thiosulfate transport via diffusion (extracellular to periplasm)
   Thiosulfate [extracellular space] <=> Thiosulfate [periplasm]
   Genes: WP_054694561.1 or WP_054695174.1

75. L-tyrosine transport via diffusion (extracellular to periplasm)
   L-Tyrosine [extracellular space] <=> L-Tyrosine [periplasm]

76. UMP transport via diffusion (extracellular to periplasm)
   UMP [extracellular space] <=> UMP [periplasm]

77. L-valine transport via diffusion (extracellular to periplasm)
   L-Valine [extracellular space] <=> L-Valine [periplasm]
   Genes: WP_054694561.1 or WP_054695174.1

78. XMP transport via diffusion (extracellular to periplasm)
   Xanthosine 5'-phosphate [extracellular space] <=> Xanthosine 5'-phosphate [periplasm]

79. Xanthosine transport via diffusion (extracellular to periplasm)
   Xanthosine [extracellular space] <=> Xanthosine [periplasm]

80. Zinc (Zn+2) transport via diffusion (extracellular to periplasm)
   Zinc [extracellular space] <=> Zinc [periplasm]
   Genes: WP_054694561.1 or WP_054695174.1

Subsystem: Transport, Outer Membrane Porin